Organism: Manihot esculenta
Source: PlantRegMap
Method: promoter motif matches that lie in conserved elements or pass the FunTFBS conservation filter

Targets with a functional binding site (FunTFBS) (10):
Manes.02G005100, Manes.06G069900, Manes.08G060000, Manes.08G091500, Manes.12G110800, Manes.13G113300, Manes.14G144500, Manes.15G053000, Manes.16G058300, Manes.S071900

Targets with a motif in a conserved element (90):
Manes.01G065400, Manes.01G067000, Manes.01G167900, Manes.01G168300, Manes.01G202700, Manes.01G239700, Manes.01G249900, Manes.01G271400, Manes.02G016400, Manes.02G031300, Manes.02G035400, Manes.02G115400, Manes.02G145700, Manes.02G192600, Manes.03G011500, Manes.03G060500, Manes.03G090100, Manes.03G103200, Manes.03G110500, Manes.03G131500, Manes.03G172300, Manes.03G178700, Manes.04G004100, Manes.04G020100, Manes.04G128500,
Manes.05G026700, Manes.05G097000, Manes.05G098700, Manes.05G110600, Manes.05G155200, Manes.05G192200, Manes.05G202800, Manes.06G071600, Manes.06G122700, Manes.06G140300, Manes.06G156400, Manes.06G162100, Manes.07G076600, Manes.07G085900, Manes.08G022700, Manes.08G056000, Manes.08G091400, Manes.08G097200, Manes.08G154100, Manes.09G121200, Manes.09G137400, Manes.09G186100, Manes.10G090900, Manes.11G008700, Manes.11G034300,
Manes.11G146000, Manes.12G039000, Manes.12G063400, Manes.12G123600, Manes.12G137300, Manes.12G147900, Manes.13G004500, Manes.13G020000, Manes.13G022000, Manes.13G041000, Manes.13G051100, Manes.13G061900, Manes.13G108800, Manes.13G144800, Manes.14G029700, Manes.14G029800, Manes.14G048200, Manes.14G101300, Manes.14G154900, Manes.15G021800, Manes.15G039300, Manes.15G055400, Manes.15G062400, Manes.15G064700, Manes.15G077100,
Manes.15G086700, Manes.15G099100, Manes.15G136100, Manes.15G158400, Manes.16G020600, Manes.16G062300, Manes.16G085300, Manes.18G017400, Manes.18G021100, Manes.18G023200, Manes.18G059900, Manes.18G077200, Manes.18G139300, Manes.S009600, Manes.S044500

Regulon: Manes.13G100600 targets
